A KEGG organism pathway
Organism: Cellulomonas fengjieae (Prokaryotes > Bacteria > Actinomycetota > Cellulomonas)
Derived from the reference map by orthology, which does not show that the pathway is active here.

Reactions:
- (6Z,9Z,12Z,15Z,18Z,21Z)-Tetracosahexaenoyl-CoA => (2E,6Z,9Z,12Z,15Z,18Z,21Z)-Tetracosaheptaenoyl-CoA. (6Z,9Z,12Z,15Z,18Z,21Z)-Tetracosahexaenoyl-CoA + Oxygen <=> (2E,6Z,9Z,12Z,15Z,18Z,21Z)-Tetracosaheptaenoyl-CoA + Hydrogen peroxide (R07934, EC 1.3.3.6). Catalysed by acyl-CoA oxidase: KG102_14770.
- (6Z,9Z,12Z,15Z,18Z)-Tetracosapentaenoyl-CoA => (2E,6Z,9Z,12Z,15Z,18Z)-Tetracosahexaenoyl-CoA. (6Z,9Z,12Z,15Z,18Z)-Tetracosapentaenoyl-CoA + Oxygen <=> (2E,6Z,9Z,12Z,15Z,18Z)-Tetracosahexaenoyl-CoA + Hydrogen peroxide (R07950, EC 1.3.3.6). Catalysed by acyl-CoA oxidase: KG102_14770.
- Palmitoyl-CoA => Hexadecanoic acid. Palmitoyl-CoA + H2O <=> CoA + Hexadecanoic acid (R01274, EC 3.1.2.20). Catalysed by acyl-CoA thioesterase II: KG102_05855.

This pathway is Biosynthesis of unsaturated fatty acids - Cellulomonas fengjieae.
KEGG pathway cfen01040
Class: Metabolism > Lipid metabolism
